Regulon: ORGLA03G0387300 targets (part 6 of 14)
Species: Oryza glaberrima
Database: PlantRegMap

Genes with the motif in their promoter, continued:
ORGLA04G0201100, ORGLA04G0184600, ORGLA03G0307500, ORGLA07G0047100, EPlOGLG00000024164, ORGLA03G0047000, EPlOGLG00000006961, EPlOGLG00000020197, ORGLA03G0380100, ORGLA05G0234600, ORGLA10G0081900, ORGLA03G0330700, ORGLA07G0052100, ORGLA02G0149400, ORGLA12G0032300, ORGLA08G0163400, EPlOGLG00000034565, EPlOGLG00000023123, EPlOGLG00000037091, EPlOGLG00000024432, ORGLA02G0175100, ORGLA01G0023200, EPlOGLG00000032785, ORGLA03G0057400, ORGLA02G0074900,
EPlOGLG00000034580, ORGLA05G0065600, EPlOGLG00000003948, ORGLA02G0137600, ORGLA01G0053100, ORGLA02G0023800, EPlOGLG00000018877, ORGLA02G0017000, ORGLA07G0032700, EPlOGLG00000028655, ORGLA05G0008300, ORGLA06G0234000, ORGLA10G0082100, ORGLA02G0228600, EPlOGLG00000008452, ORGLA05G0181100, ORGLA02G0282100, ORGLA02G0220500, EPlOGLG00000039186, ORGLA03G0082400, ORGLA12G0073300, ORGLA06G0221300, ORGLA03G0403500, ORGLA02G0221600, EPlOGLG00000040698,
EPlOGLG00000016319, ORGLA04G0080400, ORGLA06G0047500, ORGLA11G0081100, EPlOGLG00000041054, ORGLA03G0025000, ORGLA09G0166000, ORGLA03G0183300, ORGLA01G0222400, ORGLA08G0017300, ORGLA06G0035300, EPlOGLG00000003403, ORGLA09G0112200, EPlOGLG00000010696, EPlOGLG00000034429, ORGLA06G0081000, EPlOGLG00000019060, ORGLA01G0167400, ORGLA07G0029900, ORGLA07G0155500, ORGLA01G0185300, ORGLA05G0226600, ORGLA10G0001700, ORGLA09G0003200, ORGLA09G0093800,
ORGLA03G0115800, ORGLA06G0218000, EPlOGLG00000036698, ORGLA01G0344200, ORGLA02G0193900, ORGLA10G0061400, ORGLA07G0144600, EPlOGLG00000025438, ORGLA12G0188700, ORGLA11G0126100, ORGLA05G0011400, ORGLA05G0037000, EPlOGLG00000023903, ORGLA04G0266600, ORGLA02G0237600, ORGLA01G0138000, ORGLA02G0271400, ORGLA06G0289800, ORGLA01G0188900, ORGLA11G0108000, ORGLA06G0097300, ORGLA06G0248600, ORGLA07G0093500, ORGLA02G0342800, ORGLA12G0062800,
ORGLA10G0047700, ORGLA01G0088000, ORGLA08G0101000, ORGLA02G0232700, ORGLA03G0128200, EPlOGLG00000029418, ORGLA03G0120200, ORGLA01G0387000, ORGLA07G0163900, ORGLA03G0110000, ORGLA02G0161700, EPlOGLG00000001621, ORGLA12G0106800, ORGLA12G0198600, ORGLA08G0227400, ORGLA01G0078900, EPlOGLG00000029915, ORGLA05G0105300, EPlOGLG00000032651, ORGLA01G0131400, EPlOGLG00000013200, EPlOGLG00000033521, ORGLA09G0177800, ORGLA03G0070100, ORGLA01G0120200,
ORGLA12G0167600, ORGLA08G0067100, ORGLA07G0082600, EPlOGLG00000019480, ORGLA08G0092500, ORGLA11G0216000, ORGLA02G0334600, ORGLA08G0135200, EPlOGLG00000002850, ORGLA02G0110700, ORGLA11G0129700, ORGLA01G0292300, ORGLA06G0117500, ORGLA02G0118500, EPlOGLG00000034137, ORGLA04G0038300, ORGLA11G0112300, ORGLA05G0229300, ORGLA07G0028500, ORGLA01G0326700, ORGLA04G0257200, ORGLA04G0057200, ORGLA11G0136700, ORGLA11G0177400, ORGLA01G0073400,
EPlOGLG00000034526, ORGLA10G0104100, ORGLA01G0255100, EPlOGLG00000025597, ORGLA05G0033500, ORGLA04G0072300, ORGLA06G0182300, EPlOGLG00000037687, ORGLA09G0091100, ORGLA12G0027100, ORGLA12G0023000, ORGLA02G0343700, EPlOGLG00000029539, ORGLA12G0039200, ORGLA06G0215100, ORGLA01G0026300, EPlOGLG00000033542, EPlOGLG00000027043, ORGLA03G0255400, ORGLA11G0156300, ORGLA02G0127500, ORGLA09G0141400, EPlOGLG00000034089, ORGLA10G0125100, EPlOGLG00000019636,
ORGLA10G0134300, EPlOGLG00000013293, ORGLA01G0182100, ORGLA03G0405400, ORGLA05G0226900, ORGLA06G0127200, ORGLA06G0118100, ORGLA02G0010100, ORGLA11G0170400, ORGLA08G0107700, ORGLA08G0138700, EPlOGLG00000020929, ORGLA08G0045000, ORGLA02G0318000, ORGLA08G0123200, ORGLA09G0104500, ORGLA04G0114300, EPlOGLG00000007417, ORGLA09G0136900, ORGLA07G0075300, EPlOGLG00000024012, EPlOGLG00000022852, ORGLA01G0144900, ORGLA06G0104400, ORGLA02G0006600,
EPlOGLG00000023769, EPlOGLG00000002155, ORGLA02G0024400, ORGLA01G0368100, ORGLA09G0001500, ORGLA05G0052200, ORGLA07G0193500, ORGLA02G0096200, ORGLA10G0040800, ORGLA07G0162600, ORGLA05G0224100, ORGLA02G0081400, ORGLA03G0290600, ORGLA02G0030800, ORGLA03G0215100, EPlOGLG00000030195, ORGLA10G0001500, EPlOGLG00000027166, ORGLA01G0138300, ORGLA01G0344600, EPlOGLG00000026840, ORGLA02G0238100, EPlOGLG00000026681, ORGLA06G0235800, ORGLA12G0077600,
EPlOGLG00000001596, ORGLA08G0144300, EPlOGLG00000026718, ORGLA05G0031700, ORGLA08G0092600, ORGLA03G0281300, ORGLA05G0018500, ORGLA08G0113100, ORGLA06G0287300, ORGLA03G0352500, ORGLA07G0095600, ORGLA07G0249400, ORGLA01G0355800, EPlOGLG00000039848, ORGLA08G0079800, ORGLA07G0146600, ORGLA05G0242700, ORGLA06G0288200, EPlOGLG00000002271, ORGLA05G0113800, ORGLA09G0098500, ORGLA06G0079100, ORGLA08G0191600, ORGLA08G0111700, ORGLA01G0250400,
ORGLA02G0194000, ORGLA09G0006400, ORGLA03G0099700, EPlOGLG00000025015, ORGLA03G0094300, ORGLA11G0024500, ORGLA12G0052700, EPlOGLG00000034445, ORGLA06G0223400, ORGLA08G0138000, ORGLA05G0004600, ORGLA02G0045800, ORGLA01G0207100, ORGLA11G0061000, EPlOGLG00000031753, ORGLA09G0007500, ORGLA07G0116800, ORGLA04G0086900, ORGLA06G0157100, ORGLA01G0358100, ORGLA03G0084700, ORGLA06G0048100, EPlOGLG00000029130, ORGLA12G0205900, ORGLA03G0332600,
ORGLA12G0193900, ORGLA04G0031600, ORGLA06G0014800, ORGLA06G0241100, ORGLA06G0145000, EPlOGLG00000030511, ORGLA04G0042300, ORGLA01G0046700, ORGLA05G0052000, ORGLA11G0090800, ORGLA09G0087900, ORGLA04G0082500, ORGLA09G0003700, EPlOGLG00000029441, EPlOGLG00000034468, ORGLA12G0165000, EPlOGLG00000019698, ORGLA11G0181000, EPlOGLG00000011524, ORGLA02G0334000, ORGLA04G0169300, ORGLA05G0177700, EPlOGLG00000034015, ORGLA07G0154000, ORGLA01G0323400,
ORGLA08G0124600, ORGLA09G0000600, ORGLA01G0075200, EPlOGLG00000018153, ORGLA03G0116600, ORGLA12G0183200, ORGLA07G0143500, ORGLA02G0082900, ORGLA05G0241900, ORGLA04G0145900, ORGLA02G0010400, EPlOGLG00000033657, ORGLA05G0098600, ORGLA08G0095300, EPlOGLG00000002099, ORGLA04G0081100, ORGLA02G0060300, ORGLA05G0020000, ORGLA10G0038600, EPlOGLG00000031430, EPlOGLG00000002445, ORGLA01G0289500, ORGLA12G0022800, EPlOGLG00000034519, ORGLA01G0190500,
EPlOGLG00000012381, ORGLA05G0118400, ORGLA11G0116600, EPlOGLG00000023768, ORGLA08G0084300, ORGLA03G0266200, EPlOGLG00000025388, ORGLA06G0226500, EPlOGLG00000020160, ORGLA04G0148900, ORGLA03G0312700, EPlOGLG00000025977, EPlOGLG00000031378, ORGLA10G0027000, ORGLA07G0024300, ORGLA06G0013400, EPlOGLG00000041133, ORGLA03G0022900, ORGLA11G0181600, ORGLA01G0397100, ORGLA02G0107000, ORGLA10G0125000, ORGLA02G0317500, ORGLA12G0093900, ORGLA04G0185900,
ORGLA03G0322500, ORGLA10G0061900, ORGLA10G0143700, ORGLA12G0181700, EPlOGLG00000011627, ORGLA02G0327500, ORGLA03G0270100, EPlOGLG00000023931, ORGLA01G0007800, ORGLA02G0273100, ORGLA09G0127700, ORGLA07G0189800, ORGLA05G0218900, ORGLA07G0152200, ORGLA08G0115000, ORGLA06G0217400, ORGLA04G0118000, ORGLA02G0073800, ORGLA06G0109900, ORGLA08G0197500, ORGLA06G0101600, EPlOGLG00000031345, ORGLA07G0202400, ORGLA12G0177200, ORGLA10G0136200,
EPlOGLG00000024355, EPlOGLG00000008590, ORGLA12G0201500, ORGLA04G0153500, ORGLA06G0277800, EPlOGLG00000038179, ORGLA07G0168600, ORGLA05G0075100, ORGLA11G0054400, ORGLA03G0180800, ORGLA10G0129400, ORGLA05G0148000, EPlOGLG00000004630, ORGLA11G0022800, ORGLA04G0222600, ORGLA11G0159600, ORGLA06G0109100, ORGLA05G0152200, ORGLA01G0239800, ORGLA06G0224000, ORGLA02G0052900, ORGLA04G0002000, ORGLA05G0034100, ORGLA01G0018300, ORGLA04G0146700,
ORGLA10G0105200, EPlOGLG00000033678, EPlOGLG00000010224, ORGLA02G0088000, EPlOGLG00000018929, ORGLA04G0091600, ORGLA04G0009700, ORGLA02G0331600, EPlOGLG00000004716, ORGLA01G0100600, ORGLA02G0158500, ORGLA10G0099200, ORGLA12G0143100, EPlOGLG00000009070, ORGLA10G0091000, ORGLA10G0036300, ORGLA03G0343600, ORGLA02G0315800, ORGLA03G0242700, EPlOGLG00000034633, ORGLA04G0176800, ORGLA01G0285300, ORGLA12G0120900, ORGLA02G0023300, ORGLA07G0041600,
ORGLA09G0152400, ORGLA09G0156400, ORGLA03G0040200, ORGLA03G0110100, ORGLA03G0064400, ORGLA02G0008100, EPlOGLG00000002246, EPlOGLG00000033454, ORGLA07G0149900, ORGLA02G0054400, ORGLA04G0160200, ORGLA05G0190000, ORGLA02G0101900, ORGLA05G0245100, EPlOGLG00000033456, EPlOGLG00000035915, ORGLA01G0233800, ORGLA01G0090300, ORGLA08G0011400, ORGLA12G0086500, ORGLA02G0155000, ORGLA09G0173000, ORGLA12G0205500, ORGLA03G0009200, ORGLA08G0037200,
ORGLA01G0392300, ORGLA01G0069800, ORGLA03G0224600, ORGLA02G0301900, EPlOGLG00000002186, EPlOGLG00000019071, ORGLA03G0086400, EPlOGLG00000032609, ORGLA02G0302700, ORGLA01G0014200, ORGLA11G0153800, ORGLA06G0133000, EPlOGLG00000032227, ORGLA03G0241100, ORGLA11G0162600, ORGLA04G0246100, ORGLA07G0033000, EPlOGLG00000014706, ORGLA05G0123500, ORGLA02G0184700, ORGLA02G0197000, EPlOGLG00000010791, ORGLA03G0268000, ORGLA02G0351700, ORGLA03G0098600,
ORGLA09G0032400, EPlOGLG00000011762, ORGLA03G0333800, ORGLA06G0186800, EPlOGLG00000007621, ORGLA01G0283400, ORGLA01G0363100, ORGLA08G0066600, ORGLA10G0046200, ORGLA01G0044800, ORGLA03G0038100, ORGLA09G0137000, ORGLA02G0275400, ORGLA05G0108000, ORGLA09G0065700, ORGLA02G0080800, ORGLA02G0067000, ORGLA04G0132200, ORGLA06G0191900, ORGLA06G0034400, EPlOGLG00000017485, ORGLA11G0087200, ORGLA07G0081100, ORGLA05G0240700, ORGLA08G0002800,
EPlOGLG00000037918, EPlOGLG00000026909, ORGLA10G0114500, ORGLA02G0323400, ORGLA10G0076700, EPlOGLG00000019891, ORGLA07G0152700, ORGLA01G0109200, EPlOGLG00000026488, EPlOGLG00000017874, EPlOGLG00000034558, ORGLA03G0142800, ORGLA06G0284500, ORGLA02G0224700, EPlOGLG00000019973, ORGLA11G0106000, ORGLA01G0233900, ORGLA12G0204800, ORGLA11G0010000, ORGLA07G0263500, ORGLA08G0175700, ORGLA06G0162200, ORGLA08G0178400, ORGLA02G0327900, ORGLA03G0332000,
ORGLA04G0181300, ORGLA06G0017000, ORGLA01G0220700, ORGLA03G0013900, ORGLA01G0029100, ORGLA03G0275600, ORGLA01G0270500, ORGLA10G0131500, ORGLA02G0195700, ORGLA03G0132400, EPlOGLG00000001808, ORGLA03G0126500, EPlOGLG00000018844, ORGLA08G0219300, ORGLA03G0028400, ORGLA01G0271400, ORGLA01G0078000, EPlOGLG00000025742, ORGLA05G0032800, ORGLA12G0151700, ORGLA02G0224800, ORGLA02G0027800, ORGLA07G0049900, EPlOGLG00000009168, EPlOGLG00000036149,
ORGLA11G0081900, ORGLA01G0234100, EPlOGLG00000024461, ORGLA07G0197400, ORGLA06G0007400, ORGLA03G0212500, ORGLA01G0393400, ORGLA02G0258400, ORGLA07G0211500, ORGLA03G0297100, EPlOGLG00000031688, ORGLA05G0241300, EPlOGLG00000007517, ORGLA08G0061700, ORGLA03G0379100, ORGLA03G0133000, ORGLA11G0077600, ORGLA12G0141500, ORGLA06G0093100, ORGLA07G0137000, EPlOGLG00000031576, EPlOGLG00000000840, ORGLA04G0121000, ORGLA04G0085700, ORGLA02G0271800,
EPlOGLG00000024589, ORGLA08G0132900, EPlOGLG00000028130, ORGLA12G0103400, ORGLA05G0127600, ORGLA07G0167400, ORGLA08G0076500, ORGLA12G0086900, EPlOGLG00000034092, ORGLA06G0297300, ORGLA02G0163300, ORGLA09G0136700, ORGLA02G0358400, ORGLA02G0185600, ORGLA01G0036700, ORGLA05G0114900, Ogl12g0016G16_8, ORGLA03G0155100, EPlOGLG00000038033, ORGLA06G0257600, ORGLA06G0179900, ORGLA07G0097600, ORGLA03G0043600, ORGLA06G0093600, ORGLA08G0168700,
EPlOGLG00000034337, ORGLA04G0135800, EPlOGLG00000014705, ORGLA05G0243200, ORGLA08G0203100, ORGLA12G0155200, ORGLA02G0197900, ORGLA05G0109600, EPlOGLG00000030441, ORGLA10G0062100, ORGLA07G0219100, EPlOGLG00000024038, ORGLA05G0040200, EPlOGLG00000037631, ORGLA10G0141000, ORGLA11G0128500, ORGLA11G0049600, ORGLA09G0038100, ORGLA03G0100200, EPlOGLG00000020073, ORGLA01G0388100, ORGLA02G0061600, ORGLA01G0103100, EPlOGLG00000038162, ORGLA02G0029700,
ORGLA07G0117300, ORGLA10G0029500, EPlOGLG00000031583, ORGLA05G0172500, ORGLA09G0059100, EPlOGLG00000003761, EPlOGLG00000034284, ORGLA03G0156200, ORGLA07G0187100, ORGLA04G0087000, ORGLA08G0136700, ORGLA08G0128700, ORGLA06G0096700, ORGLA02G0268200, ORGLA03G0012700, ORGLA06G0035100, ORGLA02G0068500, ORGLA02G0148100, EPlOGLG00000033778, ORGLA03G0324500, ORGLA08G0127100, ORGLA02G0082500, ORGLA01G0102600, EPlOGLG00000033604, ORGLA09G0058000,
ORGLA06G0008000, EPlOGLG00000002293, EPlOGLG00000019132, EPlOGLG00000004083, ORGLA03G0107800, ORGLA03G0190800, ORGLA01G0332600, EPlOGLG00000039213, ORGLA05G0003600, ORGLA09G0085500, ORGLA04G0030000, EPlOGLG00000033619, EPlOGLG00000035664, ORGLA11G0042400, ORGLA02G0359000, ORGLA02G0297800, ORGLA07G0243400, ORGLA01G0158000, EPlOGLG00000041017, ORGLA05G0073500, EPlOGLG00000024208, ORGLA02G0005200, ORGLA02G0247800, ORGLA08G0194600, ORGLA01G0148800,
ORGLA11G0081700, ORGLA06G0089900, ORGLA02G0075100, ORGLA06G0089200, ORGLA03G0304400, ORGLA12G0124500, EPlOGLG00000030381, ORGLA03G0323700, EPlOGLG00000029802, EPlOGLG00000001214, ORGLA11G0169100, EPlOGLG00000025976, ORGLA11G0199000, ORGLA08G0162700, ORGLA04G0038500, ORGLA12G0144100, ORGLA09G0074100, ORGLA04G0249300, ORGLA08G0151200, ORGLA02G0103600, ORGLA12G0143400, ORGLA07G0207700, ORGLA11G0042200, ORGLA02G0248800, EPlOGLG00000010258,
ORGLA08G0159900, ORGLA06G0145900, ORGLA03G0203200, ORGLA07G0146700, ORGLA09G0132300, ORGLA06G0222400, ORGLA09G0045300, EPlOGLG00000017613, EPlOGLG00000018344, ORGLA09G0052700, ORGLA01G0174800, EPlOGLG00000018638, ORGLA10G0016900, ORGLA11G0107000, ORGLA08G0097400, ORGLA06G0174400, EPlOGLG00000026068, ORGLA11G0018400, ORGLA09G0135400, ORGLA02G0000300, ORGLA04G0092800, ORGLA11G0022500, ORGLA07G0263600, ORGLA10G0139700, EPlOGLG00000001467,
EPlOGLG00000008421, ORGLA06G0073500, ORGLA04G0068900, ORGLA05G0165000, EPlOGLG00000024616, ORGLA12G0140600, ORGLA12G0032000, ORGLA01G0154000, ORGLA03G0332100, ORGLA05G0193700, EPlOGLG00000027547, ORGLA03G0110200, EPlOGLG00000034881, ORGLA02G0224100, ORGLA07G0004100, ORGLA03G0172700, ORGLA07G0035000, EPlOGLG00000027302, EPlOGLG00000020902, ORGLA07G0203900, ORGLA06G0195600, ORGLA09G0159900, ORGLA01G0367900, ORGLA02G0326200, EPlOGLG00000001886,
EPlOGLG00000033787, ORGLA03G0054200, ORGLA07G0161900, ORGLA03G0277400, ORGLA09G0028400, ORGLA08G0142200, ORGLA02G0165500, ORGLA01G0388700, ORGLA09G0113400, EPlOGLG00000014108, EPlOGLG00000022646, ORGLA04G0167500, ORGLA02G0283700, ORGLA03G0316700, ORGLA02G0336700, EPlOGLG00000033226, ORGLA01G0343300, ORGLA02G0113900, ORGLA08G0117100, ORGLA04G0154900, ORGLA06G0024700, ORGLA03G0128600, ORGLA01G0335300, ORGLA01G0149800, EPlOGLG00000033664,
ORGLA11G0094700, ORGLA12G0045800, ORGLA10G0095400, ORGLA08G0212000, ORGLA04G0056900, EPlOGLG00000020167, ORGLA02G0084000, EPlOGLG00000033453, ORGLA01G0227000, ORGLA09G0154100, ORGLA01G0075700, ORGLA11G0105600, ORGLA06G0288000, EPlOGLG00000023861, EPlOGLG00000008741, ORGLA03G0123000, EPlOGLG00000001913, EPlOGLG00000034305, EPlOGLG00000008897, ORGLA02G0342100, ORGLA04G0076500, EPlOGLG00000024982, EPlOGLG00000032381, ORGLA08G0183000, ORGLA03G0092800,
ORGLA11G0101400, EPlOGLG00000036147, ORGLA07G0166200, ORGLA02G0238800, ORGLA03G0355700, ORGLA08G0143500, ORGLA07G0039400, ORGLA10G0027400, ORGLA04G0058900, ORGLA12G0178300, ORGLA01G0347000, ORGLA03G0009000, ORGLA08G0033100, EPlOGLG00000021002, ORGLA03G0219200, ORGLA06G0070200, ORGLA12G0147700, ORGLA11G0209800, ORGLA01G0332500, ORGLA06G0010400, ORGLA05G0060400, ORGLA12G0108900, ORGLA03G0164200, ORGLA02G0134200, ORGLA02G0282200,
EPlOGLG00000030236, EPlOGLG00000002119, ORGLA12G0066900, ORGLA08G0181500, ORGLA04G0152000, ORGLA07G0206900, ORGLA11G0210000, ORGLA01G0219300, EPlOGLG00000028399, ORGLA03G0017700, EPlOGLG00000036705, ORGLA02G0075700, EPlOGLG00000008836, ORGLA06G0064400, ORGLA03G0174400, ORGLA01G0327400, ORGLA08G0006300, EPlOGLG00000004934, EPlOGLG00000018646, ORGLA07G0255600, ORGLA10G0112600, ORGLA08G0113600, EPlOGLG00000023696, ORGLA07G0042000, ORGLA09G0091000,
EPlOGLG00000003935, ORGLA08G0222700, ORGLA11G0213400, ORGLA03G0250000, ORGLA07G0170400, ORGLA03G0011900, ORGLA05G0160300, ORGLA07G0032300, ORGLA09G0124300, ORGLA09G0145000, EPlOGLG00000020841, ORGLA06G0006300, ORGLA08G0136800, ORGLA10G0017200, ORGLA03G0355800, EPlOGLG00000014210, ORGLA01G0196300, ORGLA03G0227100, ORGLA04G0050800, EPlOGLG00000039272, ORGLA08G0141100, ORGLA04G0018700, ORGLA07G0092900, ORGLA06G0236000, ORGLA05G0200600,
ORGLA01G0245700, EPlOGLG00000002789, ORGLA02G0310100, ORGLA04G0278700, ORGLA03G0207700, ORGLA01G0407400, ORGLA07G0103600, ORGLA12G0129000, ORGLA06G0195400, ORGLA05G0118200, ORGLA11G0172900, ORGLA06G0169200, ORGLA01G0391200, ORGLA01G0114000, ORGLA10G0101800, ORGLA02G0235100, ORGLA04G0238800, ORGLA11G0154600, EPlOGLG00000017849, ORGLA03G0358800, ORGLA11G0023900, ORGLA04G0004100, ORGLA01G0359000, ORGLA07G0242400, ORGLA07G0008000,
EPlOGLG00000037103, EPlOGLG00000000978, ORGLA03G0106900, EPlOGLG00000034408, EPlOGLG00000041071, ORGLA12G0173500, ORGLA06G0274900, EPlOGLG00000029567, EPlOGLG00000015604, ORGLA12G0061700, ORGLA05G0207800, ORGLA04G0075900, ORGLA03G0003100, ORGLA02G0292700, ORGLA01G0125900, ORGLA03G0317300, EPlOGLG00000002294, EPlOGLG00000011247, ORGLA04G0087900, ORGLA06G0074600, ORGLA03G0407900, ORGLA05G0031600, ORGLA03G0142900, EPlOGLG00000023814, ORGLA01G0341100,
ORGLA06G0135500, ORGLA12G0145200, ORGLA01G0250800, ORGLA02G0222700, ORGLA12G0043200, ORGLA02G0206800, ORGLA06G0298600, ORGLA05G0248500, ORGLA06G0212000, ORGLA12G0195900, ORGLA02G0013600, ORGLA05G0068900, ORGLA02G0067500, ORGLA06G0258000, ORGLA03G0386700, ORGLA02G0354700, ORGLA06G0204300, ORGLA01G0352200, ORGLA01G0090600, ORGLA05G0070800, ORGLA06G0057800, ORGLA05G0139300, ORGLA04G0108200, ORGLA01G0160800, ORGLA03G0320500,
ORGLA06G0049700, EPlOGLG00000025365, ORGLA02G0193700, ORGLA01G0155800, ORGLA08G0197200, ORGLA05G0202200, ORGLA10G0079200, ORGLA09G0020200, EPlOGLG00000000772, ORGLA02G0090200, ORGLA03G0264800, ORGLA11G0063600, ORGLA02G0254900, ORGLA01G0164000, EPlOGLG00000040045, ORGLA07G0127600, ORGLA05G0205100, ORGLA05G0246800, EPlOGLG00000020058, ORGLA03G0301600, ORGLA02G0353000, EPlOGLG00000040910, EPlOGLG00000034226, ORGLA11G0221900, EPlOGLG00000005433,
ORGLA01G0183900, EPlOGLG00000001873, ORGLA03G0171500, ORGLA08G0007000, EPlOGLG00000001870, ORGLA07G0158000, ORGLA01G0338100, ORGLA05G0208700, EPlOGLG00000034030, ORGLA05G0105100, ORGLA04G0130000, ORGLA04G0212000, ORGLA06G0232300, EPlOGLG00000032519, EPlOGLG00000032217, ORGLA08G0140400, ORGLA11G0037900, ORGLA03G0228000, ORGLA06G0228500, EPlOGLG00000036143, EPlOGLG00000040432, ORGLA06G0166500, ORGLA03G0169500, ORGLA01G0357800, ORGLA03G0265000,
ORGLA01G0261400, ORGLA02G0329600, ORGLA07G0217000, ORGLA04G0261600, ORGLA11G0220300, ORGLA12G0127600, EPlOGLG00000035719, ORGLA02G0013800, ORGLA03G0087400, ORGLA01G0003900, EPlOGLG00000016783, ORGLA02G0312300, ORGLA01G0048600, ORGLA03G0116400, ORGLA03G0067900, ORGLA10G0054900, ORGLA03G0259500, ORGLA07G0145700, ORGLA06G0229500, ORGLA04G0035500, ORGLA02G0037700, ORGLA09G0119200, ORGLA08G0189500, ORGLA04G0056400, ORGLA10G0115400,
ORGLA03G0191600, ORGLA03G0041200, EPlOGLG00000004434, ORGLA02G0027100, ORGLA05G0099000, ORGLA05G0093900, ORGLA04G0243000, ORGLA02G0292300, ORGLA11G0129400, ORGLA04G0174600, ORGLA10G0015800, ORGLA03G0295400, ORGLA08G0051800, ORGLA07G0132800, ORGLA03G0170000, ORGLA01G0122600, ORGLA06G0217900, ORGLA10G0004500, ORGLA12G0182200, EPlOGLG00000008150, EPlOGLG00000018608, ORGLA07G0244700, ORGLA07G0263800, ORGLA07G0036700, ORGLA09G0101400,
ORGLA07G0201500, EPlOGLG00000001710, ORGLA06G0183800, EPlOGLG00000017729, ORGLA03G0267800, ORGLA05G0074600, EPlOGLG00000010032, ORGLA06G0249300, EPlOGLG00000027069, ORGLA03G0000500, EPlOGLG00000031029, ORGLA03G0116300, ORGLA02G0253600, EPlOGLG00000032212, EPlOGLG00000010066, ORGLA08G0089900, ORGLA11G0030400, ORGLA02G0042800, ORGLA07G0062400, EPlOGLG00000032232, ORGLA06G0050900, ORGLA03G0366200, ORGLA03G0092700, ORGLA03G0037600, EPlOGLG00000020452,
ORGLA06G0156600, ORGLA05G0120800, ORGLA11G0183600, ORGLA02G0246700, ORGLA06G0056300, ORGLA11G0123300, ORGLA01G0005900, EPlOGLG00000033431, ORGLA08G0032100, EPlOGLG00000013972, ORGLA07G0050600, ORGLA09G0099300, ORGLA04G0021900, ORGLA11G0203600, ORGLA07G0027900, EPlOGLG00000023970, ORGLA03G0367200, EPlOGLG00000010271, ORGLA12G0191500, ORGLA06G0171000, ORGLA11G0032300, ORGLA01G0392700, ORGLA06G0194700, ORGLA09G0082200, EPlOGLG00000034334,
ORGLA08G0176900, ORGLA05G0084800, ORGLA08G0137400, ORGLA07G0132500, ORGLA10G0015400, EPlOGLG00000006001, ORGLA07G0229500, ORGLA12G0096700, ORGLA03G0178700, ORGLA08G0172800, EPlOGLG00000036872, ORGLA02G0177600, ORGLA12G0123400, ORGLA01G0030600, EPlOGLG00000029513, ORGLA11G0096000, EPlOGLG00000015229, ORGLA05G0131100, ORGLA05G0021100, EPlOGLG00000016071, EPlOGLG00000001938, EPlOGLG00000021549, ORGLA02G0114900, EPlOGLG00000019789, ORGLA10G0168200,
ORGLA01G0002100, ORGLA07G0166600, ORGLA06G0237700, ORGLA06G0152200, ORGLA05G0085200, ORGLA01G0145100, EPlOGLG00000007335, ORGLA12G0001500, ORGLA07G0152500, ORGLA11G0074100, EPlOGLG00000030028, ORGLA07G0111400, ORGLA10G0063800, ORGLA01G0304000, ORGLA04G0240700, ORGLA03G0176500, ORGLA06G0190600, ORGLA06G0080500, ORGLA02G0278100, ORGLA02G0022300, ORGLA11G0099300, EPlOGLG00000040151, ORGLA02G0201900, EPlOGLG00000009151, ORGLA01G0022100,
ORGLA04G0256600, ORGLA08G0020600, ORGLA02G0257900, ORGLA03G0306200, ORGLA12G0083900, ORGLA06G0160200, ORGLA07G0151600, ORGLA12G0180300, ORGLA03G0208500, ORGLA09G0053800, EPlOGLG00000002378, ORGLA09G0149900, EPlOGLG00000030119, ORGLA05G0154900, ORGLA06G0236200, ORGLA09G0121100, ORGLA01G0036900, EPlOGLG00000040481, EPlOGLG00000035612, ORGLA09G0151900, ORGLA02G0306100, EPlOGLG00000034094, ORGLA03G0200400, ORGLA04G0087700, ORGLA12G0000200,
ORGLA03G0155900, EPlOGLG00000019846, ORGLA07G0050700, EPlOGLG00000009044, ORGLA10G0058300, EPlOGLG00000029435, EPlOGLG00000011748, EPlOGLG00000034436, ORGLA06G0239400, ORGLA05G0185700, EPlOGLG00000034059, EPlOGLG00000036412, ORGLA07G0159900, ORGLA02G0209500, EPlOGLG00000024980, ORGLA01G0387300, EPlOGLG00000026801, ORGLA08G0091800, ORGLA08G0122500, ORGLA07G0039600, ORGLA05G0029900, ORGLA06G0188300, ORGLA10G0114900, ORGLA07G0195700, ORGLA06G0037300,
ORGLA08G0216700, ORGLA02G0049000, EPlOGLG00000009528, ORGLA02G0100000, EPlOGLG00000027617, ORGLA09G0106100, ORGLA01G0020400, EPlOGLG00000041002, ORGLA04G0209500, EPlOGLG00000034860, EPlOGLG00000010286, ORGLA03G0010400, ORGLA05G0058800, ORGLA01G0313400, ORGLA07G0170300, ORGLA06G0018300, ORGLA03G0012200, ORGLA08G0028900, ORGLA03G0153300, ORGLA04G0127800, ORGLA02G0299400, EPlOGLG00000022584, ORGLA12G0114400, ORGLA03G0386600, EPlOGLG00000036123,
EPlOGLG00000040864, ORGLA03G0252500, ORGLA12G0040900, ORGLA12G0045100, ORGLA06G0143400, EPlOGLG00000002028, ORGLA06G0124800, ORGLA05G0242500, ORGLA03G0164000, ORGLA12G0076600, ORGLA02G0151100, EPlOGLG00000017598, ORGLA09G0063600, EPlOGLG00000037285, EPlOGLG00000032199, ORGLA02G0033800, ORGLA07G0250000, EPlOGLG00000025111, ORGLA07G0133600, ORGLA07G0093400, ORGLA03G0029900, EPlOGLG00000018692, EPlOGLG00000014703, ORGLA06G0231000, ORGLA01G0181700,
ORGLA06G0150400, ORGLA07G0264300, ORGLA08G0208900, ORGLA03G0312100, ORGLA02G0189000, ORGLA02G0270800, ORGLA01G0121800, ORGLA05G0096200, ORGLA06G0293900, EPlOGLG00000015163, ORGLA02G0261100, EPlOGLG00000022313, ORGLA03G0224900, ORGLA11G0086900, ORGLA06G0009100, ORGLA03G0310100, ORGLA02G0214300, ORGLA03G0349500, ORGLA01G0113700, EPlOGLG00000028653, EPlOGLG00000018216, ORGLA10G0026600, ORGLA05G0002500, ORGLA03G0324100, ORGLA03G0401200,
ORGLA02G0224500, ORGLA07G0031700, ORGLA05G0216700, EPlOGLG00000006518, EPlOGLG00000034062, ORGLA07G0200400, ORGLA04G0220700, ORGLA01G0202500, EPlOGLG00000018648, ORGLA11G0147700, ORGLA04G0223700, ORGLA02G0042900, ORGLA02G0024700, EPlOGLG00000025189, ORGLA03G0350700, ORGLA03G0057300, EPlOGLG00000024091, ORGLA10G0035400, EPlOGLG00000040252, ORGLA10G0052300, ORGLA07G0132300, ORGLA03G0058400, ORGLA06G0088500, ORGLA08G0006700, EPlOGLG00000030791,
ORGLA03G0143600, EPlOGLG00000011444, ORGLA02G0100600, ORGLA11G0064000, ORGLA06G0083300, ORGLA05G0176700, ORGLA01G0064100, ORGLA02G0075500, ORGLA09G0044400, ORGLA04G0219100, ORGLA11G0176600, ORGLA03G0017300, ORGLA11G0217300, ORGLA01G0086100, ORGLA04G0020100, ORGLA11G0099800, ORGLA08G0193000, ORGLA03G0183000, ORGLA06G0049000, ORGLA07G0239700, ORGLA06G0105500, EPlOGLG00000010436, ORGLA04G0030400, ORGLA04G0047300, ORGLA01G0383700,
ORGLA03G0017800, ORGLA02G0084100, EPlOGLG00000020518, ORGLA03G0051400, EPlOGLG00000003053, ORGLA05G0066100, ORGLA06G0158000, ORGLA07G0062300, ORGLA08G0217500, ORGLA03G0241700, ORGLA06G0091600, ORGLA07G0202300, ORGLA01G0003800, EPlOGLG00000004057, EPlOGLG00000020932, ORGLA01G0137500, ORGLA07G0096900, ORGLA07G0003500, ORGLA03G0368400, EPlOGLG00000001673, ORGLA11G0179800, EPlOGLG00000038524, ORGLA05G0173600, ORGLA02G0340300, ORGLA01G0122800,
ORGLA04G0096300, ORGLA04G0084600, EPlOGLG00000001531, EPlOGLG00000004331, EPlOGLG00000031508, ORGLA05G0034300, ORGLA02G0295000, EPlOGLG00000018717, ORGLA03G0060600, ORGLA08G0177300, ORGLA09G0120500, ORGLA07G0257400, ORGLA02G0232600, ORGLA01G0166300, ORGLA11G0201700, ORGLA01G0188600, EPlOGLG00000000116, ORGLA07G0252400, ORGLA01G0033500, ORGLA04G0085600, EPlOGLG00000003182, ORGLA06G0155600, EPlOGLG00000009647, ORGLA06G0084900, ORGLA03G0096800,
ORGLA08G0071600, EPlOGLG00000011944, EPlOGLG00000017941, ORGLA02G0346200, ORGLA06G0183700, ORGLA03G0014700, ORGLA07G0190000, ORGLA11G0188600, EPlOGLG00000018602, EPlOGLG00000033738, EPlOGLG00000031125, ORGLA12G0031000, ORGLA12G0093000, EPlOGLG00000027221, ORGLA07G0153900, ORGLA08G0072700, ORGLA04G0247000, ORGLA11G0039500, ORGLA01G0077800, ORGLA08G0008600, ORGLA05G0218600, ORGLA07G0060500, EPlOGLG00000006877, EPlOGLG00000029675, ORGLA02G0041100,
ORGLA01G0302700, ORGLA02G0070200, ORGLA03G0255000, ORGLA05G0129400, ORGLA12G0110100, ORGLA03G0194600, EPlOGLG00000033457, ORGLA08G0033600, ORGLA12G0033500, EPlOGLG00000012971, EPlOGLG00000025620, ORGLA06G0108100, EPlOGLG00000040153, ORGLA01G0032100, ORGLA04G0098100, ORGLA06G0085100, ORGLA03G0075900, ORGLA09G0079300, ORGLA05G0028600, ORGLA10G0023100, ORGLA05G0109100, ORGLA06G0272500, ORGLA11G0024600, ORGLA01G0010500, ORGLA07G0090100,
ORGLA01G0265000, ORGLA07G0128300, ORGLA03G0058700, ORGLA03G0031400, ORGLA11G0172800, ORGLA06G0280100, ORGLA03G0391100, ORGLA01G0145900, ORGLA01G0352900, EPlOGLG00000024171, ORGLA12G0108100, EPlOGLG00000019925, ORGLA08G0085300, EPlOGLG00000033995, EPlOGLG00000025375, ORGLA02G0198500, ORGLA08G0005500, EPlOGLG00000024365, ORGLA09G0063100, ORGLA10G0062200, ORGLA07G0107000, ORGLA08G0174700, EPlOGLG00000007218, EPlOGLG00000011471, EPlOGLG00000019922,
ORGLA02G0269200, EPlOGLG00000006874, ORGLA06G0012400, ORGLA02G0061900, ORGLA12G0143200, ORGLA06G0151600, ORGLA03G0367800, ORGLA07G0156500, ORGLA04G0141900, ORGLA03G0119800, ORGLA02G0253700, ORGLA01G0346600, ORGLA02G0163500, ORGLA09G0128000, ORGLA06G0218300, ORGLA11G0143000, ORGLA06G0049400, ORGLA06G0142600, ORGLA02G0220000, EPlOGLG00000024440, ORGLA06G0076000, ORGLA01G0292100, ORGLA03G0011000, ORGLA07G0196000, ORGLA07G0071900
